MapMan bin: Lipid metabolism > glycerolipid biosynthesis > phosphatidylethanolamine > mitochondrial phosphatidylserine decarboxylation pathway
Species: Solanum tuberosum
Database: MapMan bin assignment (PLAZA 5.0)
Identifier: 5.2.4.3
Parent bin: Lipid metabolism > glycerolipid biosynthesis > phosphatidylethanolamine
Child terms with annotated genes: Lipid metabolism > glycerolipid biosynthesis > phosphatidylethanolamine > mitochondrial phosphatidylserine decarboxylation pathway > phosphatidylserine-transfer-dependent route (3); Lipid metabolism > glycerolipid biosynthesis > phosphatidylethanolamine > mitochondrial phosphatidylserine decarboxylation pathway > membrane juxtaposition-dependent route (2); Lipid metabolism > glycerolipid biosynthesis > phosphatidylethanolamine > mitochondrial phosphatidylserine decarboxylation pathway > phosphatidylserine decarboxylase (1)

Lipid metabolism > glycerolipid biosynthesis > phosphatidylethanolamine > mitochondrial phosphatidylserine decarboxylation pathway > phosphatidylserine-transfer-dependent route (3):
LOC102600930, LOC102606186, LOC107057651

Lipid metabolism > glycerolipid biosynthesis > phosphatidylethanolamine > mitochondrial phosphatidylserine decarboxylation pathway > membrane juxtaposition-dependent route (2):
- PGSC0003DMG403022702
- LOC102579678 (uncharacterized LOC102579678)

Lipid metabolism > glycerolipid biosynthesis > phosphatidylethanolamine > mitochondrial phosphatidylserine decarboxylation pathway > phosphatidylserine decarboxylase (1):
- PGSC0003DMG402011882
